Organism: Halorhabdus utahensis DSM 12940. Proteins placed by automatic annotation (unreviewed entries).

Sub-pathway: (S)-dihydroorotate from bicarbonate
Step 1 of 3: carbamoyl-phosphate synthase (glutamine-hydrolyzing) (EC 6.3.5.5); glutaminase (EC 3.5.1.2). Genes: carA (Huta_0417, C7NRG7)
  hydrogencarbonate + L-glutamine + 2 ATP + H2O = carbamoyl phosphate + L-glutamate + 2 ADP + phosphate + 2 H(+) [RHEA:18633]
  L-glutamine + H2O = L-glutamate + NH4(+) [RHEA:15889]
Step 1 of 3: carbamoyl-phosphate synthase (glutamine-hydrolyzing) (EC 6.3.5.5); carbamoyl-phosphate synthase (ammonia) (EC 6.3.4.16). Genes: carB (Huta_0069, C7NNN0)
  hydrogencarbonate + L-glutamine + 2 ATP + H2O = carbamoyl phosphate + L-glutamate + 2 ADP + phosphate + 2 H(+) [RHEA:18633]
  hydrogencarbonate + NH4(+) + 2 ATP = carbamoyl phosphate + 2 ADP + phosphate + 2 H(+) [RHEA:18029]
Step 2 of 3: aspartate carbamoyltransferase (EC 2.1.3.2). Genes: pyrB (Huta_0520, C7NSA0)
  carbamoyl phosphate + L-aspartate = N-carbamoyl-L-aspartate + phosphate + H(+) [RHEA:20013]
Step 3 of 3: dihydroorotase (EC 3.5.2.3). Genes: pyrC (Huta_0970, C7NUZ0)
  (S)-dihydroorotate + H2O = N-carbamoyl-L-aspartate + H(+) [RHEA:24296]

Sub-pathway: orotate from (S)-dihydroorotate (quinone route)
Step 1 of 1: dihydroorotate dehydrogenase (quinone) (EC 1.3.5.2). Genes: pyrD (Huta_1678, C7NQU7)
  (S)-dihydroorotate + a quinone = orotate + a quinol [RHEA:30187]

Sub-pathway: UMP from orotate
Step 1 of 2: orotate phosphoribosyltransferase (EC 2.4.2.10). Genes: pyrE (Huta_1784, C7NRM0)
  orotidine 5'-phosphate + diphosphate = orotate + 5-phospho-alpha-D-ribose 1-diphosphate [RHEA:10380]
Step 2 of 2: orotidine-5'-phosphate decarboxylase (EC 4.1.1.23). Genes: pyrF (Huta_0923, C7NUU3)
  orotidine 5'-phosphate + H(+) = UMP + CO2 [RHEA:11596]

Pathway: UMP biosynthesis via de novo pathway (pyrimidine metabolism) in Halorhabdus utahensis DSM 12940.
